One subsystem of EMBL GEMs Algicola sagamiensis DSM 14643, a genome-scale metabolic model of Algicola sagamiensis DSM 14643: 25 reactions and 16 genes.
The model file names no subsystems; reactions are grouped by the subsystem or pathway that their identifiers have in BiGG, VMH, KEGG or MetaCyc, so a group may be only a fragment of its pathway.

1. Acetaldehyde reversible transport
   Acetaldehyde [extracellular space] <=> Acetaldehyde [cytosol]
   Genes: none (spontaneous)

2. L alanine reversible transport via proton symport
   L-Alanine [extracellular space] + H+ [extracellular space] <=> L-Alanine [cytosol] + H+ [cytosol]
   Genes: WP_018693648.1

3. Alanine-Sodium symporter
   L-Alanine [extracellular space] + Sodium [extracellular space] => L-Alanine [cytosol] + Sodium [cytosol]
   Genes: WP_018693648.1

4. Benzoate transport (diffusion)
   Benzoate [extracellular space] <=> Benzoate [cytosol]
   Genes: none (spontaneous)

5. Choline transport via proton symport
   Choline [extracellular space] + H+ [extracellular space] <=> Choline [cytosol] + H+ [cytosol]
   Genes: WP_018692372.1

6. CO2 transporter via diffusion
   CO2 [extracellular space] <=> CO2 [cytosol]
   Genes: none (spontaneous)

7. Glyceraldehyde facilitated diffusion
   D-Glyceraldehyde [extracellular space] <=> D-Glyceraldehyde [cytosol]
   Genes: WP_018693608.1

8. Glycerol transport via channel
   Glycerol [cytosol] <=> Glycerol [extracellular space]
   Genes: WP_018693608.1

9. H2O transport via diffusion
   H2O [extracellular space] <=> H2O [cytosol]
   Genes: none (spontaneous)

10. H2St
   Hydrogen sulfide [extracellular space] <=> Hydrogen sulfide [cytosol]
   Genes: none (spontaneous)

11. Potassium reversible transport  via proton symport
   H+ [extracellular space] + Potassium [extracellular space] => H+ [cytosol] + Potassium [cytosol]
   Genes: WP_018691059.1 or WP_018694069.1 or WP_018694386.1

12. L lactate reversible transport via proton symport
   H+ [extracellular space] + L-Lactate [extracellular space] <=> H+ [cytosol] + L-Lactate [cytosol]

13. Sodium proton antiporter  HNA is 11
   Sodium [cytosol] + H+ [extracellular space] => H+ [cytosol] + Sodium [extracellular space]
   Genes: WP_018690579.1 or WP_018692624.1 or WP_018692713.1

14. Sodium proton antiporter (H:NA is 1.5)
   2 Sodium [cytosol] + 3 H+ [extracellular space] => 3 H+ [cytosol] + 2 Sodium [extracellular space]
   Genes: WP_026317810.1

15. Ammonia reversible transport
   Ammonium [extracellular space] <=> Ammonium [cytosol]
   Genes: WP_018692430.1 (can also be spontaneous)

16. NO transport (diffusion)
   Nitric oxide [extracellular space] <=> Nitric oxide [cytosol]

17. O2 transport  diffusion
   O2 [extracellular space] <=> O2 [cytosol]
   Genes: none (spontaneous)

18. Phosphate reversible transport via symport
   H+ [extracellular space] + Phosphate [extracellular space] <=> H+ [cytosol] + Phosphate [cytosol]
   Genes: WP_018692320.1

19. L proline reversible transport via proton symport
   H+ [extracellular space] + L-Proline [extracellular space] <=> H+ [cytosol] + L-Proline [cytosol]
   Genes: WP_018691825.1

20. Na+/Proline-L symporter
   Sodium [extracellular space] + L-Proline [extracellular space] => Sodium [cytosol] + L-Proline [cytosol]
   Genes: WP_018691825.1

21. Putrescine/ornithine antiporter
   Ornithine [cytosol] + Putrescine [extracellular space] <=> Putrescine [cytosol] + Ornithine [extracellular space]

22. SO4t4 2
   2 Sodium [extracellular space] + Sulfate [extracellular space] => 2 Sodium [cytosol] + Sulfate [cytosol]
   Genes: WP_083938374.1

23. Spermidine transport out via proton antiport
   Spermidine [cytosol] + H+ [extracellular space] => H+ [cytosol] + Spermidine [extracellular space]
   Genes: WP_018691505.1

24. Succinate transport via proton symport
   H+ [extracellular space] + Succinate [extracellular space] <=> H+ [cytosol] + Succinate [cytosol]
   Genes: WP_040439570.1

25. Urea transport via facilitate diffusion
   Urea [extracellular space] <=> Urea [cytosol]
   Genes: WP_018693608.1

Genes: WP_018693648.1, WP_018692372.1, WP_018693608.1, WP_018691059.1, WP_018694069.1, WP_018694386.1, WP_018690579.1, WP_018692624.1, WP_018692713.1, WP_026317810.1, WP_018692430.1, WP_018692320.1, WP_018691825.1, WP_083938374.1, WP_018691505.1, WP_040439570.1

Subsystem: Transport, extracellular